AGORA2 Pseudoglutamicibacter albus DNF00011: Vitamin B2 metabolism
Organism: Pseudoglutamicibacter albus DNF00011
4 reactions and 3 genes.
Reactions are grouped by the subsystem they have in other AGORA2 strains.

- ATP + GTP => AMP + Guanosine 3-diphosphate 5-triphosphate + H+ in the cytoplasm. GTP diphosphokinase (EC 2.7.6.5), encoded by HMPREF2128_RS03555.
- ATP + Riboflavin => ADP + FMN + H+ in the cytoplasm. Riboflavin Kinase (EC 2.7.1.26), encoded by HMPREF2128_RS08080 and HMPREF2128_RS08080.
- ATP + FMN + H+ => FAD + Diphosphate in the cytoplasm. FMN Adenylyltransferase (EC 2.7.7.2), encoded by HMPREF2128_RS08080 and HMPREF2128_RS08080.
- FMN + H+ + NADH => Reduced FMN + NAD+ in the cytoplasm. FMN reductase (EC 1.5.1.29), encoded by HMPREF2128_RS07580.